Glycolate biosynthesis in Variibacter gotjawalensis

Class: Organic acid metabolism. Proteins placed by automatic annotation (unreviewed entries).

Sub-pathway: glycolate from 2-phosphoglycolate
Step 1 of 1: phosphoglycolate phosphatase (EC 3.1.3.18). Genes: gph (GJW-30_1_03709, A0A0S3PYY9)
  2-phosphoglycolate + H2O = glycolate + phosphate [RHEA:14369]
